6-hydroxymethyl-dihydropterin diphosphate biosynthesis I in Chordaria linearis
Subsystem of phaeogem Chordaria linearis, a genome-scale metabolic model of Chordaria linearis. It holds 4 reactions and 3 genes.

1. GTP 7,8-8,9-dihydrolase
   GTP + H2O → H+ + formate + 7,8-dihydroneopterin 3'-triphosphate  (cytosol)
   Genes: C_linearis_contig3_7939_1

2. dihydroneopterin triphosphate pyrophosphohydrolase
   7,8-dihydroneopterin 3'-triphosphate + H2O → diphosphate + H+ + 7,8-dihydroneopterin 3'-phosphate  (cytosol)
   Genes: C_linearis_contig103_834_1

3. 2-Amino-4-hydroxy-6-(D-erythro-1,2,3-trihydroxypropyl)-7,8-
   D-erythro-7,8-dihydroneopterin → glycolaldehyde + 6-(hydroxymethyl)-7,8-dihydropterin  (cytosol)
   Genes: C_linearis_contig15_3335_1

4. ATP:2-amino-4-hydroxy-6-hydroxymethyl-7,8-dihydropteridine
   6-(hydroxymethyl)-7,8-dihydropterin + ATP → H+ + (7,8-dihydropterin-6-yl)methyl diphosphate + AMP  (cytosol)
   Genes: C_linearis_contig15_3335_1